# External stimuli response > gravity

Organism: Arabidopsis thaliana
Source: MapMan bin assignment (MapMan store resource 532)

External stimuli response > gravity > sensing and signalling (17):
ARG1, ARL1, ARL2, AT1G17400, AT1G19115, AT1G72490, AT3G27025, AT5G14090, AT5G42140, AT5G49665, EDA40, PRAF1, SCR, SGR9, SHR, WAVH1, WAVH2

Identifier: 26.3
Parent bin: External stimuli response
Child terms with annotated genes: External stimuli response > gravity > sensing and signalling (17)
